Fatty acid beta-oxidation in Rosellinia necatrix

Class: Lipid metabolism. Proteins placed by automatic annotation (unreviewed entries).

Member: enoyl-CoA hydratase 2 (EC 4.2.1.119); (3R)-hydroxyacyl-CoA dehydrogenase (EC 1.1.1.n12). Genes: SAMD00023353_0101340 (A0A1S7UHG9)
  a (3R)-3-hydroxyacyl-CoA = a (2E)-enoyl-CoA + H2O [RHEA:26526]
  a (3R)-3-hydroxyacyl-CoA + NAD(+) = a 3-oxoacyl-CoA + NADH + H(+) [RHEA:32711]
Other members. Genes: SAMD00023353_0400320 (A0A1S8A5E9)
